MapMan bin: Protein biosynthesis > ribosome biogenesis > small ribosomal subunit (SSU) > SSU proteome > component RPS6
Species: Vaccinium macrocarpon
Database: MapMan bin assignment (PLAZA 5.0)
Identifier: 17.1.3.1.7
Parent bin: Protein biosynthesis > ribosome biogenesis > small ribosomal subunit (SSU) > SSU proteome

Genes assigned to this bin (3):
- vmacro04720
- vmacro21244
- vmacro21298
